L-methionine biosynthesis via salvage pathway in Roseiarcus fermentans

Class: Amino-acid biosynthesis. Proteins placed by automatic annotation (unreviewed entries).

Sub-pathway: S-methyl-5-thio-alpha-D-ribose 1-phosphate from S-methyl-5'-thioadenosine (phosphorylase route)
Step 1 of 1: S-methyl-5'-thioadenosine phosphorylase (EC 2.4.2.28). Genes: mtnP (DFR50_108119, A0A366FLM5)
  S-methyl-5'-thioadenosine + phosphate = 5-(methylsulfanyl)-alpha-D-ribose 1-phosphate + adenine [RHEA:11852]

Sub-pathway: L-methionine from S-methyl-5-thio-alpha-D-ribose 1-phosphate
Step 1 of 6: S-methyl-5-thioribose-1-phosphate isomerase (EC 5.3.1.23). Genes: mtnA (DFR50_103151, A0A366FU53)
  5-(methylsulfanyl)-alpha-D-ribose 1-phosphate = 5-(methylsulfanyl)-D-ribulose 1-phosphate [RHEA:19989]
  5-deoxy-alpha-D-ribose 1-phosphate = 5-deoxy-D-ribulose 1-phosphate [RHEA:61296]
